L-leucine biosynthesis in Niveispirillum lacus

Class: Amino-acid biosynthesis. Proteins placed by automatic annotation (unreviewed entries).

Sub-pathway: L-leucine from 3-methyl-2-oxobutanoate
Step 1 of 4: 2-isopropylmalate synthase (EC 2.3.3.13). Genes: leuA (CHU95_17345, A0A255YUM1)
  3-methyl-2-oxobutanoate + acetyl-CoA + H2O = (2S)-2-isopropylmalate + CoA + H(+) [RHEA:21524]
Step 2 of 4: 3-isopropylmalate dehydratase (EC 4.2.1.33). Genes: leuC (CHU95_20850, A0A255YQY1), leuD (CHU95_21160, A0A255YR06), leuC (CHU95_21165, A0A255YR10), leuD (CHU95_20845, A0A255YT21), leuC (CHU95_04225, A0A255Z4J5), leuD (CHU95_03020, A0A255Z612)
  (2R,3S)-3-isopropylmalate = (2S)-2-isopropylmalate [RHEA:32287]
Step 3 of 4: 3-isopropylmalate dehydrogenase (EC 1.1.1.85). Genes: leuB (CHU95_03015, A0A255Z6C1)
  (2R,3S)-3-isopropylmalate + NAD(+) = 4-methyl-2-oxopentanoate + CO2 + NADH [RHEA:32271]
Step 4 of 4: branched-chain-amino-acid transaminase (EC 2.6.1.42). Genes: ilvE (CHU95_15585, A0A255YX59)
  L-leucine + 2-oxoglutarate = 4-methyl-2-oxopentanoate + L-glutamate [RHEA:18321]
  L-isoleucine + 2-oxoglutarate = (S)-3-methyl-2-oxopentanoate + L-glutamate [RHEA:24801]
  L-valine + 2-oxoglutarate = 3-methyl-2-oxobutanoate + L-glutamate [RHEA:24813]
Step 4 of 4: branched-chain-amino-acid transaminase (EC 2.6.1.42). Genes: CHU95_01760 (A0A255Z8N4)
  L-isoleucine + 2-oxoglutarate = (S)-3-methyl-2-oxopentanoate + L-glutamate [RHEA:24801]
  L-leucine + 2-oxoglutarate = 4-methyl-2-oxopentanoate + L-glutamate [RHEA:18321]
  L-valine + 2-oxoglutarate = 3-methyl-2-oxobutanoate + L-glutamate [RHEA:24813]
